# Carbohydrate metabolism > gluconeogenesis > pyruvate orthophosphate dikinase activity

Organism: Oryza sativa ssp. indica
Source: MapMan bin assignment (PLAZA 5.0)

Carbohydrate metabolism > gluconeogenesis > pyruvate orthophosphate dikinase activity > pyruvate orthophosphate dikinase (2):
OsR498G0306265800.01, OsR498G0510806800.01

Carbohydrate metabolism > gluconeogenesis > pyruvate orthophosphate dikinase activity > regulatory pyruvate orthophosphate dikinase kinase (1):
OsR498G0714484500.01

Identifier: 3.10.2
Parent bin: Carbohydrate metabolism > gluconeogenesis
Child terms with annotated genes: Carbohydrate metabolism > gluconeogenesis > pyruvate orthophosphate dikinase activity > pyruvate orthophosphate dikinase (2); Carbohydrate metabolism > gluconeogenesis > pyruvate orthophosphate dikinase activity > regulatory pyruvate orthophosphate dikinase kinase (1)
